Organism: Aspergillus wentii DTO 134E9. Proteins placed by automatic annotation (unreviewed entries).

Sub-pathway: UDP-alpha-D-glucuronate from UDP-alpha-D-glucose
Step 1 of 1: UDP-glucose 6-dehydrogenase (EC 1.1.1.22). Genes: ASPWEDRAFT_182875 (A0A1L9RIH5), ASPWEDRAFT_172917 (A0A1L9RME7), ASPWEDRAFT_24041 (A0A1L9RT86)
  UDP-alpha-D-glucose + 2 NAD(+) + H2O = UDP-alpha-D-glucuronate + 2 NADH + 3 H(+) [RHEA:23596]

Pathway: UDP-alpha-D-glucuronate biosynthesis (nucleotide-sugar biosynthesis) in Aspergillus wentii DTO 134E9.
